A KEGG organism pathway
Organism: Rufibacter radiotolerans (Prokaryotes > Bacteria > Bacteroidota > Rufibacter)
Genes are placed on KEGG's reference pathway by orthology. The organism may not use every step.
Only part of this genome's gene assignments is listed here.

Genes
- secA (TH63_01330): preprotein translocase subunit SecA [K03070; EC 7.4.2.8]
- TH63_01200: preprotein translocase subunit SecY [K03076]
- TH63_05780: signal recognition particle [K03106; EC 3.6.5.4]
- TH63_01890: hypothetical protein [K12340]

This pathway is Bacterial secretion system - Rufibacter radiotolerans.
KEGG pathway ruf03070
Class: Environmental Information Processing > Membrane transport

Gram-negative bacteria secrete a wide range of proteins whose functions include biogenesis of organelles, such as pilli and flagella, nutrient acquisition, virulence, and efflux of drugs and other toxins. Six distinct secretion systems have been shown to mediate protein export through the inner and outer membranes of Gram-negative bacteria. These pathways are highly conserved throughout the Gram-negative bacterial species. In Gram-positive bacteria, secreted proteins are commonly translocated across the single membrane by the Sec pathway or the two-arginine (Tat) pathway.
